N(7)-methylguanine-tRNA biosynthesis in Piliocolobus tephrosceles

Class: tRNA modification. Proteins placed by automatic annotation (unreviewed entries).

Member: tRNA (guanine(46)-N(7))-methyltransferase (EC 2.1.1.33). Genes: METTL1 (A0A8C9HZZ6)
  guanosine(46) in tRNA + S-adenosyl-L-methionine = N(7)-methylguanosine(46) in tRNA + S-adenosyl-L-homocysteine [RHEA:42708]
Other members. Genes: WDR4 (A0A8C9LLN9)
